Organism: Rhizobium aethiopicum. Proteins placed by automatic annotation (unreviewed entries).

Sub-pathway: pyridoxine 5'-phosphate from D-erythrose 4-phosphate
Step 4 of 5: 4-hydroxythreonine-4-phosphate dehydrogenase (EC 1.1.1.262). Genes: pdxA (GGD53_000473, A0A7W6MDA8)
  4-(phosphooxy)-L-threonine + NAD(+) = 3-amino-2-oxopropyl phosphate + CO2 + NADH [RHEA:32275]
Step 5 of 5: pyridoxine 5'-phosphate synthase (EC 2.6.99.2). Genes: pdxJ (GGD53_005712, A0A7W6QDI4)
  3-amino-2-oxopropyl phosphate + 1-deoxy-D-xylulose 5-phosphate = pyridoxine 5'-phosphate + phosphate + 2 H2O + H(+) [RHEA:15265]

Pathway: pyridoxine 5'-phosphate biosynthesis (cofactor biosynthesis) in Rhizobium aethiopicum.
